Glycerol degradation via glycerol kinase pathway in Aeromonas salmonicida subsp. pectinolytica 34mel

Class: Polyol metabolism. Proteins placed by automatic annotation (unreviewed entries).

Sub-pathway: sn-glycerol 3-phosphate from glycerol
Step 1 of 1: glycerol kinase (EC 2.7.1.30). Genes: glpK (Asalp_18120, T0PS21)
  glycerol + ATP = sn-glycerol 3-phosphate + ADP + H(+) [RHEA:21644]

Sub-pathway: glycerone phosphate from sn-glycerol 3-phosphate (anaerobic route)
Step 1 of 1: glycerol-3-phosphate dehydrogenase (EC 1.1.5.3). Genes: glpA (Asalp_23140, A0A2D1QGD3)
  a quinone + sn-glycerol 3-phosphate = dihydroxyacetone phosphate + a quinol [RHEA:18977]
